EMBL GEMs Kutzneria albida DSM 43870: Oxidative Phosphorylation
Organism: Kutzneria albida DSM 43870
19 reactions and 54 genes.
The model file names no subsystems; reactions are grouped by the subsystem or pathway that their identifiers have in BiGG, VMH, KEGG or MetaCyc, so a group may be only a fragment of its pathway.

1. Calcium transport via ABC system, EC 3.6.3.8
   ATP [cytosol] + H2O [cytosol] + Calcium [extracellular space] → ADP [cytosol] + Calcium [cytosol] + H+ [cytosol] + Phosphate [cytosol]
   Genes: WP_025357123.1

2. Cytochrome oxidase bo3 (ubiquinol-8: 4 protons) (periplasm)
   4 H+ [cytosol] + 0.5 O2 [cytosol] + Ubiquinol-8 [cytosol] → H2O [cytosol] + Ubiquinone-8 [cytosol] + 4 H+ [periplasm]

3. Glucose dehydrogenase (ubiquinone-8 as acceptor) (periplasm)
   Ubiquinone-8 [cytosol] + D-Glucose [periplasm] + H2O [periplasm] → Ubiquinol-8 [cytosol] + D-Gluconate [periplasm] + H+ [periplasm]
   Genes: WP_025357092.1 or WP_081789336.1

4. L-Lactate dehydrogenase (ubiquinone), EC 1.1.2.3
   L-Lactate + Ubiquinone-8 → Pyruvate + Ubiquinol-8  (cytosol)
   Genes: WP_025355003.1 or WP_081789410.1 or (WP_025353759.1 and WP_025353760.1 and WP_025353761.1)

5. Pyruvate oxidase
   H2O + Pyruvate + Ubiquinone-8 → Acetate + CO2 + Ubiquinol-8  (cytosol)
   Genes: WP_025357996.1 or WP_025358089.1

6. L-Lactate dehydrogenase (menaquinone), EC 1.1.2.3
   L-Lactate + Menaquinone 8 → Menaquinol 8 + Pyruvate  (cytosol)
   Genes: WP_025355003.1 or WP_081789410.1 or (WP_025353759.1 and WP_025353760.1 and WP_025353761.1)

7. NADH dehydrogenase (menaquinone-8 & 0 protons)
   H+ + Menaquinone 8 + NADH → Menaquinol 8 + NAD+  (cytosol)
   Genes: WP_025357964.1 or WP_042220319.1 or (WP_025358762.1 and WP_025361441.1 and WP_025361443.1 and WP_025361444.1 and WP_025361446.1 and WP_025361447.1 and WP_025361450.1 and WP_025361451.1 and WP_025361452.1 and WP_025361453.1 and WP_030108213.1 and WP_030108379.1 and WP_030108381.1 and WP_042223125.1)

8. NADH2r
   H+ + NADH + Ubiquinone → NAD+ + Ubiquinol  (cytosol)
   Genes: WP_025358762.1 and WP_025361441.1 and WP_025361443.1 and WP_025361444.1 and WP_025361446.1 and WP_025361447.1 and WP_025361450.1 and WP_025361451.1 and WP_025361452.1 and WP_025361453.1 and WP_030108213.1 and WP_030108379.1 and WP_030108381.1 and WP_042223125.1

9. NADH dehydrogenase (ubiquinone-8 )
   H+ + NADH + Ubiquinone-8 → NAD+ + Ubiquinol-8  (cytosol)
   Genes: WP_025357172.1 or WP_025357964.1 or (WP_025358762.1 and WP_025361441.1 and WP_025361443.1 and WP_025361444.1 and WP_025361446.1 and WP_025361447.1 and WP_025361450.1 and WP_025361451.1 and WP_025361452.1 and WP_025361453.1 and WP_030108213.1 and WP_030108379.1 and WP_030108381.1 and WP_042223125.1)

10. NADH dehydrogenase (demethylmenaquinone-8 & 0 protons)
   2-Demethylmenaquinone 8 + H+ + NADH → 2-Demethylmenaquinol 8 + NAD+  (cytosol)
   Genes: WP_025357964.1 or (WP_025358762.1 and WP_025361441.1 and WP_025361443.1 and WP_025361444.1 and WP_025361446.1 and WP_025361447.1 and WP_025361450.1 and WP_025361451.1 and WP_025361452.1 and WP_025361453.1 and WP_030108213.1 and WP_030108379.1 and WP_030108381.1 and WP_042223125.1)

11. NADPH Quinone Reductase (Ubiquinone-8)
   H+ + NADPH + Ubiquinone-8 → NADP+ + Ubiquinol-8  (cytosol)
   Genes: WP_025357178.1 or WP_025358966.1 or WP_025360557.1

12. NADPH Quinone Reductase (Menaquinone-8)
   H+ + Menaquinone 8 + NADPH → Menaquinol 8 + NADP+  (cytosol)
   Genes: WP_025360557.1 or WP_042220319.1

13. NADPH Quinone Reductase (2-Demethylmenaquinone-8)
   2-Demethylmenaquinone 8 + H+ + NADPH → 2-Demethylmenaquinol 8 + NADP+  (cytosol)
   Genes: WP_025360557.1

14. NAD transhydrogenase, EC 1.6.1.3
   NAD+ + NADPH → NADH + NADP+  (cytosol)
   Genes: WP_025360563.1 or (WP_025359606.1 and WP_025359607.1 and WP_025359608.1)

15. Nitrite Reductase (NADH), EC 1.7.1.4
   5 H+ + 3 NADH + Nitrite → 2 H2O + 3 NAD+ + Ammonium  (cytosol)
   Genes: (WP_025355338.1 and WP_025358496.1) or (WP_025354630.1 and WP_025354631.1 and WP_025355263.1)

16. QRr
   H+ + NADPH + Ubiquinone → NADP+ + Ubiquinol  (cytosol)
   Genes: WP_025353839.1

17. Thioredoxin reductase (NADPH), EC 1.8.1.9
   H+ + NADPH + Oxidized thioredoxin → NADP+ + Reduced thioredoxin  (cytosol)
   Genes: WP_025354516.1 or WP_025355470.1 or WP_025357306.1 or WP_025358674.1 or WP_025360669.1 or WP_025361960.1 or WP_042220811.1

18. CYO1a
   2 H+ [cytosol] + 2 Ferricytochrome c [cytosol] + Ubiquinol [cytosol] → 2 H+ [extracellular space] + 2 Ferrocytochrome c C42H53FeN8O6S2 [cytosol] + Ubiquinone [cytosol]
   Genes: WP_025355524.1 and WP_025355525.1 and WP_025355526.1

19. CYO1b
   0.5 O2 + 2 Ferrocytochrome c C42H53FeN8O6S2 → H2O + 2 Ferricytochrome c  (cytosol)
   Genes: WP_025355523.1 and WP_025356328.1 and WP_030108456.1 and WP_042220272.1

Genes: WP_025357123.1, WP_025355524.1, WP_025355525.1, WP_025355526.1, WP_025355523.1, WP_025356328.1, WP_030108456.1, WP_042220272.1, WP_025357092.1, WP_081789336.1, WP_025355003.1, WP_081789410.1, WP_025353759.1, WP_025353760.1, WP_025353761.1, WP_025357964.1, WP_042220319.1, WP_025358762.1, WP_025361441.1, WP_025361443.1, WP_025361444.1, WP_025361446.1, WP_025361447.1, WP_025361450.1, WP_025361451.1, WP_025361452.1, WP_025361453.1, WP_030108213.1, WP_030108379.1, WP_030108381.1, WP_042223125.1, WP_025357172.1, WP_025357178.1, WP_025358966.1, WP_025360557.1, WP_025360563.1, WP_025359606.1, WP_025359607.1, WP_025359608.1, WP_025355338.1, WP_025358496.1, WP_025354630.1, WP_025354631.1, WP_025355263.1, WP_025357996.1, WP_025358089.1, WP_025353839.1, WP_025354516.1, WP_025355470.1, WP_025357306.1, WP_025358674.1, WP_025360669.1, WP_025361960.1, WP_042220811.1